Multi-process regulation > TOR (Target Of Rapamycin) signalling > protein kinase (YAK1)
Eucalyptus grandis, MapMan bin assignment (PLAZA 5.0)

Identifier: 27.10.3
Parent bin: Multi-process regulation > TOR (Target Of Rapamycin) signalling

Genes assigned to this bin (1):
- LOC104424263 (dual specificity protein kinase YAK1 homolog)
